A KEGG organism pathway
Organism: Agromyces mangrovi Wang et al. 2018 (Prokaryotes > Bacteria > Actinomycetota > Agromyces)
Genes are placed on KEGG's reference pathway by orthology. The organism may not use every step.

Genes
- ung (GCM10025877_27990): uracil-DNA glycosylase [K03648; EC 3.2.2.27]
- GCM10025877_29230: A/G-specific adenine glycosylase [K03575; EC 3.2.2.31]
- GCM10025877_30600: putative 3-methyladenine DNA glycosylase [K03652; EC 3.2.2.21]
- mutM (GCM10025877_01700): formamidopyrimidine-DNA glycosylase [K10563; EC 3.2.2.23, 4.2.99.18]
- GCM10025877_03860: formamidopyrimidine-DNA glycosylase [K10563; EC 3.2.2.23, 4.2.99.18]
- GCM10025877_24290: formamidopyrimidine-DNA glycosylase [K10563; EC 3.2.2.23, 4.2.99.18]
- GCM10025877_00870: hypothetical protein [K05522; EC 3.2.2.-, 4.2.99.18]
- nei (GCM10025877_30390): putative endonuclease 8 2 [K05522; EC 3.2.2.-, 4.2.99.18]
- GCM10025877_29430: putative 3-methyladenine DNA glycosylase AlkA [K13529; EC 3.2.2.21]
- xth (GCM10025877_13600): exodeoxyribonuclease III [K01142; EC 3.1.11.2]
- GCM10025877_26710: exodeoxyribonuclease III [K01142; EC 3.1.11.2]
- polA (GCM10025877_34220): DNA polymerase [K02335; EC 2.7.7.7]
- ligA (GCM10025877_01200): DNA ligase [K01972; EC 6.5.1.2]

This pathway is Base excision repair - Agromyces mangrovi Wang et al. 2018.
KEGG pathway amav03410
Class: Genetic Information Processing > Replication and repair

Base excision repair (BER) is the predominant DNA damage repair pathway for the processing of small base lesions, derived from oxidation and alkylation damages. BER is normally defined as DNA repair initiated by lesion-specific DNA glycosylases and completed by either of the two sub-pathways: short-patch BER where only one nucleotide is replaced and long-patch BER where 2-13 nucleotides are replaced. Each sub-pathway of BER relies on the formation of protein complexes that assemble at the site of the DNA lesion and facilitate repair in a coordinated fashion. This process of complex formation appears to provide an increase in specificity and efficiency to the BER pathway, thereby facilitating the maintenance of genome integrity by preventing the accumulation of highly toxic repair intermediates.
